Path2Models BMID000000141781: Ether lipid metabolism
Organism: Burkholderia sp. (strain CCGE1002)
2 reactions and 3 genes.
The model assigns no subsystems; reactions are grouped by the KEGG pathway of their KEGG reaction, so a group may be only a fragment of its pathway. Arrows are two-way because the pipeline did not curate directions.

- H(+) + phosphoethanolamine + 1-O-(alk-1-enyl)-2-O-acylglycerol <=> 1-(alk-1-enyl)-2-acyl-sn-glycero-3-phosphoethanolamine + H2O in the intracellular. Plasmenylethanolamine ethanolamine phosphohydrolase (EC 3.1.4.3), encoded by BC1002_1983 or BC1002_4736 or BC1002_6169. KEGG R07381.
- H(+) + 1-(alk-1-enyl)-2-acyl-sn-glycero-3-phosphoethanolamine + CMP <=> 1-O-(alk-1-enyl)-2-O-acylglycerol + CDP-ethanolamine(1-) in the intracellular. R07384 (EC 2.7.8.1), encoded by BC1002_1983 or BC1002_4736 or BC1002_6169. KEGG R07384.